Protein digestion and absorption - Nomascus leucogenys (northern white-cheeked gibbon)
KEGG pathway nle04974
Organism: Nomascus leucogenys (northern white-cheeked gibbon) (Eukaryotes > Animals > Mammals > Primates)
Genes are placed on KEGG's reference pathway by orthology. The organism may not use every step.
Class: Organismal Systems > Digestive system

[Interactions and regulation (reference wiring, genes placed by orthology)]
  Hydrochloric acid activates 100584713 [PGA] group (100584713 [PGA], 100585031 [PGA], 100587784 [PGA], 115834651 [PGA], 115834765 [PGA]).

[Genes]
  DPP4 (100605220): dipeptidyl peptidase 4 [K01278; EC 3.4.14.5]
  PRCP (100605917): lysosomal Pro-X carboxypeptidase isoform X1 [K01285; EC 3.4.16.2]
  CPB1 (100606718): carboxypeptidase B [K01291; EC 3.4.17.2]
  CPA2 (100603285): carboxypeptidase A2 isoform X1 [K01298; EC 3.4.17.15]
  CPB2 (100582393): carboxypeptidase B2 isoform X1 [K01300; EC 3.4.17.20]
  115836698: chymotrypsinogen B2 isoform X1 [K01310; EC 3.4.21.1]
  100591545: LOW QUALITY PROTEIN: trypsin-like [K01312; EC 3.4.21.4]
  100591887: trypsin-2 isoform X2 [K01312; EC 3.4.21.4]
  100592228: trypsin-2 isoform X1 [K01312; EC 3.4.21.4]
  100592562: trypsin-1 isoform X3 [K01312; EC 3.4.21.4]
  CELA3A (100596417): chymotrypsin-like elastase family member 3A [K01345; EC 3.4.21.70]
  CELA3B (100603679): chymotrypsin-like elastase family member 3B [K01345; EC 3.4.21.70]
  100596831: chymotrypsin-like elastase family member 2A [K01346; EC 3.4.21.71]
  100597738: chymotrypsin-like elastase family member 2B [K01346; EC 3.4.21.71]
  MME (100587997): neprilysin isoform X1 [K01389; EC 3.4.24.11]
  MEP1A (100602114): meprin A subunit alpha [K01395; EC 3.4.24.18]
  105737519: uncharacterized protein LOC105737519 isoform X1 [K01538]
  ATP1A2 (100585801): sodium/potassium-transporting ATPase subunit alpha-2 [K01539; EC 7.2.2.13]
  ATP1A4 (100586342): sodium/potassium-transporting ATPase subunit alpha-4 [K01539; EC 7.2.2.13]
  ATP1A1 (100596870): sodium/potassium-transporting ATPase subunit alpha-1 [K01539; EC 7.2.2.13]
  ATP1A3 (100604238): sodium/potassium-transporting ATPase subunit alpha-3 isoform X1 [K01539; EC 7.2.2.13]
  ATP1B1 (100579331): sodium/potassium-transporting ATPase subunit beta-1 [K01540]
  ATP1B2 (100582993): sodium/potassium-transporting ATPase subunit beta-2 [K01540]
  ATP1B4 (100591621): protein ATP1B4 isoform X1 [K01540]
  ATP1B3 (100600591): sodium/potassium-transporting ATPase subunit beta-3 isoform X1 [K01540]
  KCNE3 (100603351): potassium voltage-gated channel Isk-related subfamily E member 3 [K04897]
  KCNK5 (100606957): potassium channel subfamily K member 5 [K04916]
  KCNQ1 (100604736): potassium voltage-gated channel KQT-like subfamily member 1 [K04926]
  KCNN4 (100593199): intermediate conductance calcium-activated potassium channel protein 4 [K04945]
  KCNJ13 (100595442): potassium inwardly-rectifying channel subfamily J member 13 [K05006]
  SLC6A19 (100596167): sodium-dependent neutral amino acid transporter B(0)AT1 [K05334]
  SLC1A1 (100603236): excitatory amino acid transporter 3 [K05612]
  SLC1A5 (100603949): neutral amino acid transporter B(0) [K05616]
  SLC8A1 (100593425): sodium/calcium exchanger 1 isoform X1 [K05849]
  SLC8A3 (100603298): sodium/calcium exchanger 3 isoform X1 [K05849]
  SLC8A2 (100607302): sodium/calcium exchanger 2 [K05849]
  100584713: pepsin A-5 [K06002; EC 3.4.23.1]
  100585031: pepsin A-5-like [K06002; EC 3.4.23.1]
  100587784: pepsin A-5 [K06002; EC 3.4.23.1]
  115834651: LOW QUALITY PROTEIN: pepsin F-like [K06002; EC 3.4.23.1]
  115834765: pepsin A-5-like [K06002; EC 3.4.23.1]
  COL1A2 (100595865): collagen alpha-2(I) chain [K06236]
  COL1A1 (100604090): collagen alpha-1(I) chain [K06236]
  COL4A2 (100584285): collagen alpha-2(IV) chain [K06237]
  COL4A6 (100587255): collagen alpha-6(IV) chain isoform X3 [K06237]
  COL4A5 (100588259): collagen alpha-5(IV) chain [K06237]
  COL4A4 (100598507): collagen alpha-4(IV) chain [K06237]
  COL4A3 (100598848): collagen alpha-3(IV) chain [K06237]
  COL4A1 (100603791): collagen alpha-1(IV) chain isoform X1 [K06237]
  100583380: collagen alpha-4(VI) chain-like [K06238]
  COL6A3 (100590247): collagen alpha-3(VI) chain isoform X1 [K06238]
  COL6A5 (100598572): collagen alpha-5(VI) chain isoform X2 [K06238]
  COL6A6 (100600267): collagen alpha-6(VI) chain [K06238]
  COL6A1 (100602363): collagen alpha-1(VI) chain [K06238]
  COL6A2 (100602701): LOW QUALITY PROTEIN: collagen alpha-2(VI) chain [K06238]
  115834119: LOW QUALITY PROTEIN: collagen alpha-2(VI) chain-like [K06238]
  SLC3A2 (100585864): 4F2 cell-surface antigen heavy chain isoform X2 [K06519]
  COL18A1 (115833129): LOW QUALITY PROTEIN: collagen alpha-1(XVIII) chain [K06823]
  115834125: collagen alpha-1(XVIII) chain-like [K06823]
  COL17A1 (100604365): collagen type XVII alpha [K07603]
  COL9A3 (100584023): collagen type IX alpha [K08131]
  COL9A1 (100601529): collagen type IX alpha [K08131]
  COL9A2 (100605476): collagen type IX alpha [K08131]
  COL12A1 (100593239): collagen type XII alpha [K08132]
  COL14A1 (100601663): collagen type XIV alpha [K08133]
  COL15A1 (100603846): collagen type XV alpha [K08135]
  SLC16A10 (100582991): monocarboxylate transporter 10 [K08187]
  MEP1B (100587715): meprin A subunit beta isoform X1 [K08606; EC 3.4.24.63]
  CPA1 (100605530): carboxypeptidase A1 [K08779; EC 3.4.17.1]
  CPA3 (100606371): mast cell carboxypeptidase A [K08780; EC 3.4.17.1]
  CTRL (100590510): chymotrypsin-like protease CTRL-1 [K09632; EC 3.4.21.-]
  ACE2 (100602708): angiotensin-converting enzyme 2 [K09708; EC 3.4.17.23]
  SLC9A3 (100594232): sodium/hydrogen exchanger 3 isoform X1 [K12040]
  SLC7A8 (100598082): large neutral amino acids transporter small subunit 2 isoform X1 [K13781]
  SLC7A7 (100602930): Y+L amino acid transporter 1 isoform X1 [K13867]
  SLC7A9 (100603246): B(0,+)-type amino acid transporter 1 [K13868]
  SLC15A1 (100582457): solute carrier family 15 member 1 [K14206]
  SLC38A2 (100596773): sodium-coupled neutral amino acid transporter 2 isoform X1 [K14207]
  XPNPEP2 (100605868): xaa-Pro aminopeptidase 2 [K14208; EC 3.4.11.9]
  SLC36A1 (100580044): proton-coupled amino acid transporter 1 isoform X1 [K14209]
  SLC36A3 (100582378): proton-coupled amino acid transporter 3 isoform X2 [K14209]
  SLC36A2 (100582951): proton-coupled amino acid transporter 2 [K14209]
  SLC36A4 (100588190): proton-coupled amino acid transporter 4 isoform X1 [K14209]
  SLC3A1 (100600366): neutral and basic amino acid transport protein rBAT isoform X1 [K14210]
  ELN (100596633): elastin [K14211]
  COL13A1 (100592504): collagen type XIII alpha [K16617]
  COL7A1 (100592937): collagen type VII alpha [K16628]
  COL21A1 (100601778): collagen type XXI alpha [K16629]
  COL22A1 (100587463): collagen type XXII alpha [K16630]
  COL10A1 (100594759): collagen type X alpha [K19479]
  COL2A1 (100588525): collagen type II alpha [K19719]
  COL3A1 (100587191): collagen alpha-1(III) chain [K19720]
  COL11A1 (100582127): collagen type V/XI/XXIV/XXVII, alpha [K19721]
  COL11A2 (100582859): collagen type V/XI/XXIV/XXVII, alpha [K19721]
  COL5A1 (100585697): collagen type V/XI/XXIV/XXVII, alpha [K19721]
  COL5A3 (100586102): collagen type V/XI/XXIV/XXVII, alpha [K19721]
  COL27A1 (100587271): collagen type V/XI/XXIV/XXVII, alpha [K19721]
  COL5A2 (100587771): collagen type V/XI/XXIV/XXVII, alpha [K19721]
  COL24A1 (100602806): collagen type V/XI/XXIV/XXVII, alpha [K19721]
  COL8A1 (100585226): collagen type VIII alpha [K23455]
  COL8A2 (100597690): collagen type VIII alpha [K23455]
  COL28A1 (100580738): collagen alpha-1(XXVIII) chain [K23619]
  COL16A1 (100581878): collagen type XVI alpha [K24339]
  COL19A1 (100600178): collagen type XIX alpha [K24340]
  COL23A1 (100607114): collagen type XXIII alpha [K24355]
  COL25A1 (100589227): collagen type XXV alpha [K24356]
  COL20A1 (100587822): collagen type XX alpha [K24357]
  COL26A1 (100597942): collagen type XXVI alpha (EMI domain-containing protein 2) [K24358]
